A KEGG organism pathway
Organism: Phaeodactylum tricornutum (Eukaryotes > Protists > Stramenopiles > Diatoms)
Projected from a reference pathway through KEGG orthologs, so not all of it need apply to this organism.

[Reaction sequence 1 (genes listed for only part of it)]
Step 1: Phosphoenolpyruvate + D-Erythrose 4-phosphate => 2-Dehydro-3-deoxy-D-arabino-heptonate 7-phosphate. Phosphoenolpyruvate + D-Erythrose 4-phosphate + H2O <=> 2-Dehydro-3-deoxy-D-arabino-heptonate 7-phosphate + Orthophosphate (R01826, EC 2.5.1.54). Catalysed by 3-deoxy-7-phosphoheptulonate synthase: AroA (PHATRDRAFT_24353).
Step 2: 2-Dehydro-3-deoxy-D-arabino-heptonate 7-phosphate => 3-Dehydroquinate. 2-Dehydro-3-deoxy-D-arabino-heptonate 7-phosphate <=> 3-Dehydroquinate + Orthophosphate (R03083, EC 4.2.3.4). Catalysed by 3-dehydroquinate synthase: AroB (PHATRDRAFT_20809).
Step 3: 3-Dehydroquinate <=> 3-Dehydroshikimate. Reaction R03084. No gene is listed for this step.
Step 4: 3-Dehydroshikimate <=> Shikimate. Reaction R02413. No gene is listed for this step.
Step 5: Shikimate => Shikimate 3-phosphate. ATP + Shikimate <=> ADP + Shikimate 3-phosphate (R02412, EC 2.7.1.71). Catalysed by shikimate kinase: PHATRDRAFT_49363.
Step 6: Shikimate 3-phosphate <=> 5-O-(1-Carboxyvinyl)-3-phosphoshikimate. Phosphoenolpyruvate + Shikimate 3-phosphate <=> Orthophosphate + 5-O-(1-Carboxyvinyl)-3-phosphoshikimate (R03460, EC 2.5.1.19). Catalysed by 3-phosphoshikimate 1-carboxyvinyltransferase: EPSPsy (PHATRDRAFT_18246).
Step 7: 5-O-(1-Carboxyvinyl)-3-phosphoshikimate => Chorismate. 5-O-(1-Carboxyvinyl)-3-phosphoshikimate <=> Chorismate + Orthophosphate (R01714, EC 4.2.3.5). Catalysed by chorismate synthase: PHATRDRAFT_43429.

[Reaction sequence 2 (genes listed for only part of it)]
Step 1: Chorismate <=> Prephenate (R01715, EC 5.4.99.5). Catalysed by chorismate mutase: PHATRDRAFT_43277, PHATRDRAFT_bd417.
Step 2: Prephenate => L-Arogenate. Oxaloacetate + L-Arogenate <=> L-Aspartate + Prephenate (R01731, EC 2.6.1.78). Catalysed by bifunctional aspartate aminotransferase and glutamate/aspartate-prephenate aminotransferase: PHATRDRAFT_bd870. Alternatively: L-Arogenate + 2-Oxoglutarate <=> Prephenate + L-Glutamate (R07276, EC 2.6.1.79). Catalysed by bifunctional aspartate aminotransferase and glutamate/aspartate-prephenate aminotransferase: PHATRDRAFT_bd870.
Step 3: L-Arogenate => L-Phenylalanine. Reaction R00691. No gene is listed for this step.

[Further reactions]
  Anthranilate <=> N-(5-Phospho-D-ribosyl)anthranilate. N-(5-Phospho-D-ribosyl)anthranilate + Diphosphate <=> Anthranilate + 5-Phospho-alpha-D-ribose 1-diphosphate (R01073, EC 2.4.2.18). Catalysed by anthranilate phosphoribosyltransferase: PHATRDRAFT_14230, PHATRDRAFT_28937.
  1-(2-Carboxyphenylamino)-1-deoxy-D-ribulose 5-phosphate <=> Indoleglycerol phosphate. 1-(2-Carboxyphenylamino)-1-deoxy-D-ribulose 5-phosphate <=> Indoleglycerol phosphate + CO2 + H2O (R03508, EC 4.1.1.48). Catalysed by indole-3-glycerol phosphate synthase: PHATRDRAFT_45371.
  Indoleglycerol phosphate <=> L-Tryptophan. L-Serine + Indoleglycerol phosphate <=> L-Tryptophan + D-Glyceraldehyde 3-phosphate + H2O (R02722, EC 4.2.1.20). Catalysed by tryptophan synthase: PHATRDRAFT_41702; tryptophan synthase beta chain: TRPB (PHATRDRAFT_52286).
  Phenylpyruvate <=> L-Phenylalanine. L-Phenylalanine + 2-Oxoglutarate <=> Phenylpyruvate + L-Glutamate (R00694, EC 2.6.1.1, 2.6.1.5, 2.6.1.9). Catalysed by tyrosine aminotransferase: PHATR_51609; histidinol-phosphate aminotransferase: PHATRDRAFT_38891; aspartate aminotransferase, mitochondrial: AAT_1 (PHATRDRAFT_23059), AAT_2 (PHATRDRAFT_23871); bifunctional aspartate aminotransferase and glutamate/aspartate-prephenate aminotransferase: PHATRDRAFT_bd870.
  3-(4-Hydroxyphenyl)pyruvate <=> L-Tyrosine. L-Tyrosine + 2-Oxoglutarate <=> 3-(4-Hydroxyphenyl)pyruvate + L-Glutamate (R00734, EC 2.6.1.1, 2.6.1.5, 2.6.1.9). Catalysed by tyrosine aminotransferase: PHATR_51609; histidinol-phosphate aminotransferase: PHATRDRAFT_38891; aspartate aminotransferase, mitochondrial: AAT_1, AAT_2; bifunctional aspartate aminotransferase and glutamate/aspartate-prephenate aminotransferase: PHATRDRAFT_bd870.
  Indoleglycerol phosphate <=> Indole. Indoleglycerol phosphate <=> Indole + D-Glyceraldehyde 3-phosphate (R02340, EC 4.2.1.20). Catalysed by tryptophan synthase beta chain: TRPB.
  Indole => L-Tryptophan. L-Serine + Indole <=> L-Tryptophan + H2O (R00674, EC 4.2.1.20). Catalysed by tryptophan synthase beta chain: TRPB.
  L-Phenylalanine => L-Tyrosine. Tetrahydrobiopterin + L-Phenylalanine + Oxygen <=> Dihydrobiopterin + L-Tyrosine + H2O (R01795, EC 1.14.16.1). Catalysed by phenylalanine-4-hydroxylase: PHATRDRAFT_13175.

The pathway described above: Phenylalanine, tyrosine and tryptophan biosynthesis - Phaeodactylum tricornutum
KEGG pathway pti00400
Class: Metabolism > Amino acid metabolism
